A KEGG organism pathway
Organism: Helicoverpa armigera (cotton bollworm) (Eukaryotes > Animals > Insects > Lepidoptera)
Genes are placed on KEGG's reference pathway by orthology. The organism may not use every step.

Interactions and regulation (reference wiring, genes placed by orthology):
Key: -> activation, -| inhibition, => induced expression, =| repressed expression, --- binding, -+- dissociation, ..> indirect effect, -/- lost interaction, ... state change.
the complex of Abi + HSPC300 + Hem + Sra-1 -> Arpc5 group (Arpc5, Arpc4, Arpc3A, Arpc1, Arp3, Arp2, Arpc2)
Arpc5 group -> A1 group (A1, A3, A2, 110378449 [ACTB_G1], 135116671 [ACTB_G1])
wg group (wg, Wnt6, Wnt10, Wnt4, 110381010 [WNT4], 110378041 [WNT5], 110371679 [WNT11]) -> the complex of arr + fz2 group (fz2, fz, fz4, 110383311 [FZD9_10])
the complex of arr + fz2 group -> dsh
dsh -| the complex of sgg + Axn + 110376150 [APC]
Btr175 -+- p120ctn; arm
p120ctn -> Vav
p120ctn -| Rho1
Vav -> Cdc42; Mtl/RhoL/110372021 [RAC1]
Rho1 -> rock1
rock1 -> IKKbeta (indirect effect)
IKKbeta -> cact (phosphorylation)
cact -+- Rel
arm -> arm (indirect effect)
arm -+- alpha-Cat
arm -> the complex of pan + nej
alpha-Cat -| IKKbeta
sgg -| arm (phosphorylation)
Axn -> the complex of sgg + 110376150 [APC] + 110374316 [CSNK1A]
Btr175 --- arm; p120ctn
Btr175 -> Egfr; Cad96Ca; 110369826 [IGF1R]
p120ctn -> RhoGAPp190
RhoGAPp190 -| Rho1
arm --- alpha-Cat
alpha-Cat --- jub; A1 group; cno group (cno, pyd, Vinc, Actn)
alpha-Cat -> the complex of kibra + Mer
jub -> the complex of scalloped + yki (indirect effect)
jub -| the complex of wts + mats
the complex of wts + mats -| the complex of scalloped + yki (phosphorylation)
cno group --- A1 group
kibra -> the complex of wts + mats
Mer -> the complex of sav + hpo
the complex of sav + hpo -> wts (phosphorylation)
Tao -> lic (phosphorylation)
lic -> P38mapk (phosphorylation)
P38mapk -> Tao
Egfr -> Ras64B/Ras85D/110380887 [MRAS] (indirect effect)
the complex of Abi + HSPC300 + Hem + Sra-1 -> Arpc5 group
A1 group -> 110378439 [GABRA]/110374930 [GABRB] (indirect effect)
Cad99C --- Btr175
Btr175 --- 110372311 [USH1C]
110372311 [USH1C] --- Myo31DF group (Myo31DF, Myo61F, ck, 110371058 [MYO7A])
Btr175 --- Cad99C
Cad99C --- the complex of Tmhs/110373779 [LHFPL] + 110375788 [TMIE] + Cib2
wg group -> the complex of arr + fz2 group
the complex of arr + fz2 group -> arm (indirect effect)
arm -> the complex of pan + nej
ds --- ft
ft --- 110383906 [AMOTL]; the complex of 110377352 [MPDZ] + sdt; Gug
stan --- stan
kug --- Gug; Abi group (Abi, Hem, Sra-1, HSPC300); ena
110378041 [WNT5]/110371679 [WNT11] -> the complex of stan + fz2 group
the complex of stan + fz2 group -> the complex of dsh + dgo
the complex of dsh + dgo -> DAAM
the complex of dsh + dgo -> Mtl/RhoL/110372021 [RAC1] (indirect effect)
DAAM -+- Rho1
Rho1 -> bsk (indirect effect)
Mtl/RhoL/110372021 [RAC1] -> bsk (indirect effect)

Genes:
110381010: wingless-type MMTV integration site family, member 4 [K00408]
110378041: wingless-type MMTV integration site family, member 5 [K00444]
Wnt6 (110371053): wingless-type MMTV integration site family, member 6 [K00445]
Wnt4 (126056705): wingless-type MMTV integration site family, member 9 [K01064]
Wnt10 (110371089): wingless-type MMTV integration site family, member 10 [K01357]
110371679: wingless-type MMTV integration site family, member 11 [K01384]
110376150: adenomatous polyposis coli protein isoform X2 [K02085]
arm (110371505): catenin beta 1 [K02105]
Axn (110372041): axin 1 [K02157]
dsh (110381929): segment polarity protein dishevelled [K02353]
fz4 (110377715): frizzled 4 [K02354]
fz2 (110375969): frizzled 5/8 [K02375]
fz (110375464): frizzled 1/7 [K02432]
Rel (110373764): nuclear factor NF-kappa-B p110 subunit [K02580]
110383311: frizzled 9/10 [K02842]
arr (110375193): low-density lipoprotein receptor-related protein 6 [K03068]
sgg (110384573): glycogen synthase kinase-3 beta isoform X1 [K03083; EC 2.7.11.26]
wg (110371067): wingless-type MMTV integration site family, member 1 [K03209]
Egfr (110375773): epidermal growth factor receptor [K04361; EC 2.7.10.1]
Cad96Ca (110379194): fibroblast growth factor receptor 1 [K04362; EC 2.7.10.1]
rl (110369684): mitogen-activated protein kinase 1 [K04371; EC 2.7.11.24]
110372021: ras-related protein Rac1 [K04392]
Mtl (110379553): ras-related C3 botulinum toxin substrate 1 [K04392]
RhoL (110383978): ras-like GTP-binding protein RhoL [K04392]
Cdc42 (110373859): cdc42 homolog [K04393]
hpo (110381233): serine/threonine kinase 3 [K04412]
Tao (110370879): thousand and one amino acid protein kinase [K04429; EC 2.7.11.1]
lic (110377974): dual specificity mitogen-activated protein kinase kinase 6 [K04432; EC 2.7.12.2]
bsk (110380242): mitogen-activated protein kinase 8/9/10 (c-Jun N-terminal kinase) [K04440; EC 2.7.11.24]
P38mapk (110378533): p38 MAP kinase [K04441; EC 2.7.11.24]
pan (110372629): protein pangolin, isoforms A/H/I/S isoform X1 [K04491]
nej (110370968): LOW QUALITY PROTEIN: CREB-binding protein [K04498; EC 2.3.1.48]
Psn (110373378): presenilin homolog isoform X1 [K04505; EC 3.4.23.-]
esn (110377914): prickle [K04511]
DAAM (110372137): disheveled-associated activator of morphogenesis 1 isoform X1 [K04512]
Rho1 (110378339): ras-like GTP-binding protein Rho1 isoform X1 [K04513]
rock1 (110373153): rho-associated protein kinase 2 [K04514; EC 2.7.11.39]
stan (110375009): protocadherin-like wing polarity protein stan [K04600]
cact (110376896): NF-kappa-B inhibitor cactus [K04734]
110369826: insulin-like growth factor 1 receptor [K05087; EC 2.7.10.1]
dnt (110383805): tyrosine-protein kinase Drl [K05128; EC 2.7.10.1]
110378439: gamma-aminobutyric acid receptor subunit alpha [K05175]
110374930: gamma-aminobutyric acid receptor subunit beta isoform X3 [K05181]
Gug (110383733): arginine-glutamic acid dipeptide repeats protein [K05628]
alpha-Cat (110381804): catenin alpha isoform X3 [K05691]
A1 (110378032): actin, muscle [K05692]
110378449: actin-A3b, cytoplasmic [K05692]
A3 (110378454): actin, cytoplasmic A3a [K05692]
A2 (110380876): actin, muscle-type A2 [K05692]
135116671: actin-5C [K05692]
Actn (110384521): alpha-actinin, sarcomeric isoform X1 [K05699]
Vinc (110372659): vinculin [K05700]
pyd (110376792): tight junction protein ZO-1 isoform X1 [K05701]
cno (110380554): afadin [K05702]
Fak (110379551): focal adhesion kinase 1 [K05725; EC 2.7.10.2]
Vav (110374622): guanine nucleotide exchange factor VAV [K05730]
RhoGAPp190 (110375039): rho GTPase-activating protein 190 [K05732]
ena (110382381): enabled [K05746]
Sra-1 (110382696): cytoplasmic FMR1 interacting protein [K05749]
Hem (110384047): NCK-associated protein 1 [K05750]
Abi (110375139): abl interactor 2 [K05751]
HSPC300 (110379970): chromosome 3 open reading frame 10 [K05752]
Arpc5 (110375488): actin-related protein 2/3 complex subunit 5-B [K05754]
Arpc4 (110375624): actin-related protein 2/3 complex subunit 4 [K05755]
Arpc3A (110370947): actin-related protein 2/3 complex subunit 3 [K05756]
Arpc1 (110375976): actin-related protein 2/3 complex subunit 1A-B [K05757]
Arpc2 (110375787): actin-related protein 2/3 complex subunit 2 [K05758]
sdt (126055349): MAGUK p55 subfamily member 5 [K06091]
110377352: patj homolog [K06095]
110383906: angiomotin like [K06104]
pen-2 (110377846): presenilin enhancer 2 [K06170]
Nct (110371129): nicastrin [K06171]
aph-1 (110375970): gamma-secretase subunit APH-1 [K06172]
14-3-3epsilon (110371684): 14-3-3 protein epsilon [K06630]
mats (110381549): MOB kinase activator 1 [K06685]
110383922: uncharacterized protein LOC110383922 [K06704; EC 3.4.24.81]
kuz (110383939): disintegrin and metalloproteinase domain-containing protein 10 [K06704; EC 3.4.24.81]
Btr175 (110380022): cadherin 23 [K06813]
IKKbeta (110372140): inhibitor of nuclear factor kappa-B kinase subunit beta [K07209; EC 2.7.11.10]
Ras85D (110378850): GTPase HRas [K07827]
Ras64B (110376759): Ras-related protein R-Ras2 [K07830]
110380887: Ras-related protein M-Ras [K07831]
wts (110375348): serine/threonine-protein kinase LATS1/2 [K08791; EC 2.7.11.1]
110374316: casein kinase I isoform X4 [K08957; EC 2.7.11.1]
scalloped (110371780): transcriptional enhancer factor TEF-1 isoform X1 [K09448]
Myo31DF (110380184): unconventional myosin ID [K10356]
Myo61F (110382737): unconventional myosin IC isoform X1 [K10356]
110371058: myosin-VIIa isoform X1 [K10359]
ck (110373160): myosin-VIIa isoform X1 [K10359]
14-3-3zeta (110380469): 14-3-3 protein zeta isoform X1 [K16197]
Cad99C (110381684): protocadherin-15 [K16500]
kug (110374183): protocadherin Fat 1/3 [K16506]
ds (110382529): protocadherin-16/23 [K16507]
ft (110371604): protocadherin Fat 4 [K16669]
jub (110373111): LIM domain-containing protein jub [K16682]
Mer (110382678): moesin/ezrin/radixin homolog 2 isoform X2 [K16684]
kibra (110382651): protein KIBRA [K16685]
sav (110373474): scaffold protein salvador [K16686]
yki (110378927): transcriptional coactivator YAP1 [K16687]
Arp2 (110381479): actin-related protein 2 isoform X4 [K17260]
Arp3 (110370557): actin-related protein 3 [K18584]
dgo (110380248): ankycorbin [K21435]
110372311: harmonin [K21877]
p120ctn (110372389): catenin delta-2 [K23491]
Cib2 (110377528): calcium and integrin-binding protein 2 [K23837]
110373779: LHFPL tetraspan subfamily member protein [K23893]
Tmhs (110381515): LHFPL tetraspan subfamily member protein [K23893]
110375788: transmembrane inner ear expressed protein [K23907]

The pathway described above: Cadherin signaling - Helicoverpa armigera (cotton bollworm)
KEGG pathway haw04519
